L-methionine biosynthesis via salvage pathway in Candidatus Thiodiazotropha endoloripes

Class: Amino-acid biosynthesis. Proteins placed by automatic annotation (unreviewed entries).

Sub-pathway: L-methionine from S-methyl-5-thio-alpha-D-ribose 1-phosphate
Step 1 of 6: S-methyl-5-thioribose-1-phosphate isomerase (EC 5.3.1.23). Genes: mtnA (A3196_13265, A0A1E2USE5)
  5-(methylsulfanyl)-alpha-D-ribose 1-phosphate = 5-(methylsulfanyl)-D-ribulose 1-phosphate [RHEA:19989]
  5-deoxy-alpha-D-ribose 1-phosphate = 5-deoxy-D-ribulose 1-phosphate [RHEA:61296]
